A KEGG organism pathway
Organism: Andrographis paniculata (Eukaryotes > Plants > Eudicots > Acanthus family)
Derived from the reference map by orthology, which does not show that the pathway is active here.

## Genes
* 127256224: luminal-binding protein 5 [K09490; EC 5.6.1.10]
* 127259547: luminal-binding protein 5-like [K09490; EC 5.6.1.10]
* 127241669: eIF-2-alpha kinase GCN2 [K16196; EC 2.7.11.1]
* 127243098: autophagy-related protein 8i [K08341]
* 127243556: autophagy-related protein 8f [K08341]
* 127247666: autophagy-related protein 8C-like isoform X1 [K08341]
* 127247701: autophagy-related protein 8C-like [K08341]
* 127253190: autophagy-related protein 8C-like [K08341]
* 127254906: autophagy-related protein 8C-like [K08341]
* 127245451: heat shock cognate protein 80 [K04079]
* 127245838: heat shock protein 83 isoform X1 [K04079]
* 127254776: heat shock cognate protein 80-like [K04079]
* 127250370: uncharacterized protein LOC127250370 [K23010; EC 3.4.24.-]
* 127260981: lon protease homolog 1, mitochondrial-like [K08675; EC 3.4.21.53]
* 127245864: eukaryotic translation initiation factor 2 subunit alpha homolog [K03237]
* 127239299: eukaryotic translation initiation factor 2 subunit beta-like [K03238]
* 127249094: eukaryotic translation initiation factor 2 subunit beta-like [K03238]
* 127264058: eukaryotic translation initiation factor 2 subunit beta-like isoform X1 [K03238]
* 127249234: eukaryotic translation initiation factor 2 subunit gamma-like [K03242]
* 127254145: uncharacterized protein LOC127254145 [K03239]
* 127243346: uncharacterized protein LOC127243346 [K03754]
* 127253674: uncharacterized protein LOC127253674 [K03241]
* 127240563: uncharacterized protein LOC127240563 isoform X1 [K03680]
* 127258231: probable translation initiation factor eIF-2B subunit delta isoform X1 [K03680]
* 127245460: uncharacterized protein LOC127245460 isoform X1 [K03240]
* 127244823: serine/threonine-protein phosphatase PP1 isozyme 3 [K06269; EC 3.1.3.16]
* 127246466: serine/threonine-protein phosphatase PP1-like isoform X1 [K06269; EC 3.1.3.16]
* 127259653: serine/threonine-protein phosphatase PP1 isozyme 2 isoform X1 [K06269; EC 3.1.3.16]
* 127261336: serine/threonine-protein phosphatase PP1-like [K06269; EC 3.1.3.16]
* 127262542: serine/threonine-protein phosphatase PP1 isoform X1 [K06269; EC 3.1.3.16]
* 127262597: serine/threonine-protein phosphatase PP1-like [K06269; EC 3.1.3.16]
* 127266529: serine/threonine-protein phosphatase PP1 isozyme 3-like [K06269; EC 3.1.3.16]
* 127252385: heat shock 70 kDa protein, mitochondrial-like isoform X1 [K04043]
* 127254561: heat shock 70 kDa protein, mitochondrial-like [K04043]
* 127262144: heat shock 70 kDa protein, mitochondrial [K04043]
* 127239206: ruBisCO large subunit-binding protein subunit alpha [K04077; EC 5.6.1.7]
* 127242727: chaperonin 60 subunit alpha 2, chloroplastic-like [K04077; EC 5.6.1.7]
* 127244162: ruBisCO large subunit-binding protein subunit alpha-like [K04077; EC 5.6.1.7]
* 127245501: ruBisCO large subunit-binding protein subunit beta, chloroplastic [K04077; EC 5.6.1.7]
* 127249322: chaperonin CPN60-2, mitochondrial-like [K04077; EC 5.6.1.7]
* 127251467: ruBisCO large subunit-binding protein subunit beta, chloroplastic [K04077; EC 5.6.1.7]
* 127252807: chaperonin CPN60-2, mitochondrial [K04077; EC 5.6.1.7]
* 127254219: chaperonin CPN60-like 2, mitochondrial isoform X1 [K04077; EC 5.6.1.7]
* 127259554: ruBisCO large subunit-binding protein subunit beta, chloroplastic-like isoform X1 [K04077; EC 5.6.1.7]
* 127262043: serine/threonine-protein kinase TOR isoform X1 [K07203; EC 2.7.11.1]
* 127250865: regulatory-associated protein of TOR 1 isoform X1 [K07204]
* 127263814: target of rapamycin complex subunit LST8-1 [K08266]
* 127263012: uncharacterized protein LOC127263012 [K11137]
* 127253310: uncharacterized protein LOC127253310 [K20403]

Name of this pathway: Integrated stress response (ISR) signaling pathway - Andrographis paniculata
KEGG pathway apan04156
Class: Cellular Processes > Cell growth and death
